Organism: Zea mays CML322
Source: MaizeGDB_E2P2_CML322 E2P2 pathway table (computationally predicted pathway/genome database)

Steps:
1. L-tryptophan + H+ => tryptamine + CO2 (EC 4.1.1.28, 4.1.1.105)
   no enzyme is linked to this step in the database
2. tryptamine + H2O + dioxygen => ammonium + (indol-3-yl)acetaldehyde + hydrogen peroxide (EC 1.4.3.4)
   no enzyme is linked to this step in the database
3. (indol-3-yl)acetaldehyde + dioxygen + H2O => H+ + (indol-3-yl)acetate + hydrogen peroxide (EC 1.2.3.7)
   enzyme: indole-3-acetaldehyde oxidase, encoded by Zm00025ab008180, Zm00025ab061840, Zm00025ab061870, Zm00025ab061880, Zm00025ab152350, Zm00025ab221300, Zm00025ab290930, Zm00025ab311590, Zm00025ab315960, Zm00025ab342380, Zm00025ab408900

Genes (11): Zm00025ab008180, Zm00025ab061840, Zm00025ab061870, Zm00025ab061880, Zm00025ab152350, Zm00025ab221300, Zm00025ab290930, Zm00025ab311590, Zm00025ab315960, Zm00025ab342380, Zm00025ab408900

Pathway name: L-tryptophan degradation VI (via tryptamine)

Identifier: PWY-3181
Pathway class: Alkaloid Biosynthesis; Nitrogen-Containing Secondary Compound Biosynthesis; L-tryptophan Degradation
Linked pathways: tryptamine -> tryptamine + secologanin <=> 3-α(S)-strictosidine + H2O
Evidence in the reference record: experimental
References: PMID 4036551

Summary (from the reference record of this pathway):
Tryptamine is an important molecule in eukaryotes. In mammals, tryptamine is an endogenous neuroactive metabolite of tryptophan, with behavioral, physiological and pharmacological effects [PMID 8098507]. In plants, tryptamine is a merging point of primary and secondary metabolism. Tryptamine, which is derived from tryptophan by the action of tryptophan decarboxylase, provides the indole unit of monoterpenoid-indole and derived alkaloids, many of which are psychoactive [PMID 8868227, 9490777]. Tryptophan decarboxylase has been cloned from Catharanthus roseus, and overexpressed in Nicotiana tabacum; it resulted in high tryptamine levels, and resistance to whitefly [PMID 12228625]. The pathway is widely spread in plants and fungi [PMID 8868227], but little information is available about tryptamine in bacterial metabolism. Mitoma and Udenfriend [PMID 14423022] have demonstrated that strains of Streptococcus faecalis possess tryptophan decarboxylase activity, transforming tryptophan to tryptamine. However, since their enzyme preparation also had tyrosine and phenylalanine decarboxylase activity, and taking into account the very high Km that enzyme had for tryptophan (13 mM), they were not sure whether tryptophan decarboxylation in that organism was a result of a distinct enzyme or an activity of aromatic L-amino acid decarboxylase (EC 4.1.1.28). Perley and Stowe [PMID 4960870] demonstrated production of tryptamine from tryptophan by Bacillus cereus strain KVT. The enzyme required pyridoxal phosphate as a cofactor, and had an optimum pH of 8.0. Buki et al [PMID 4036551] isolated and partially purified a tryptophan decarboxylase from another Bacillus strain. Nakazawa et al detected an aromatic L-amino acid decarboxylase in several bacterial species, which was highly active against tryptophan, forming tryptamine [PMID 4441405]. The highest activity was detected in several Micrococcus species. The carboxylase was produced constitutively, but was repressed by high concentrations of tryptamine. It has been suggested that the soil bacterium Azospirillum brasilense, which lives in association with the roots of grasses and cereals, possesses a pathway for the production of IAA from tryptophan via tryptamine [PMID 11129057]. The organism was able to convert tryptamine, which was added to the growth medium, to IAA, but no enzyme has been identified.
